RNA processing > organelle machinery > pre-mRNA splicing > plastidial RNA splicing > group-II intron splicing > splicing factor (PBF2)
Vanilla planifolia, MapMan bin assignment (PLAZA 5.0)

Identifier: 16.11.4.1.1.12
Parent bin: RNA processing > organelle machinery > pre-mRNA splicing > plastidial RNA splicing > group-II intron splicing

Genes assigned to this bin (1):
- HPP92_028312
